Transport, extracellular in Ruegeria halocynthiae MOLA R1 13b
Subsystem of EMBL GEMs Ruegeria halocynthiae MOLA R1 13b, a genome-scale metabolic model of Ruegeria halocynthiae MOLA R1 13b. It holds 28 reactions and 13 genes.
The model file names no subsystems; reactions are grouped by the subsystem or pathway that their identifiers have in BiGG, VMH, KEGG or MetaCyc, so a group may be only a fragment of its pathway.

reaction | equation | compartment | EC | gene rule | PMID
ACALDt: Acetaldehyde reversible transport | Acetaldehyde [extracellular space] <=> Acetaldehyde [cytosol] | several | - | none (spontaneous) | -
ALAt2r: L alanine reversible transport via proton symport | L-Alanine [extracellular space] + H+ [extracellular space] <=> L-Alanine [cytosol] + H+ [cytosol] | several | - | WP_037312272.1 | -
ALAt4: Alanine-Sodium symporter | L-Alanine [extracellular space] + Sodium [extracellular space] => L-Alanine [cytosol] + Sodium [cytosol] | several | - | WP_037312272.1 | -
ARAB_Dt: D arabinose reversible transport | D Arabinose [extracellular space] <=> D Arabinose [cytosol] | several | - | - | -
ARGt2r: L arganine reversible transport via proton symport | L-Arginine [extracellular space] + H+ [extracellular space] => L-Arginine [cytosol] + H+ [cytosol] | several | - | WP_037307068.1 | -
ARGt5r: ARGtiDF | L-Arginine [extracellular space] <=> L-Arginine [cytosol] | several | - | WP_037307068.1 | -
CHLt2: Choline transport via proton symport | Choline [extracellular space] + H+ [extracellular space] <=> Choline [cytosol] + H+ [cytosol] | several | - | WP_037313684.1 | -
CO2t: CO2 transporter via diffusion | CO2 [extracellular space] <=> CO2 [cytosol] | several | - | none (spontaneous) | -
D_LACt2: D lactate transport via proton symport | H+ [extracellular space] + D-Lactate [extracellular space] <=> H+ [cytosol] + D-Lactate [cytosol] | several | - | - | -
DRIBabc: Deoxyribose transport via ABC system | ATP [cytosol] + H2O [cytosol] + Deoxyribose [extracellular space] => ADP [cytosol] + H+ [cytosol] + Phosphate [cytosol] + Deoxyribose [cytosol] | several | - | - | -
ETHAt: Ethanolamine transport via diffusion  extracellular | Ethanolamine [extracellular space] <=> Ethanolamine [cytosol] | several | - | - | -
GLYt2r: Glycine reversible transport via proton symport | Glycine [extracellular space] + H+ [extracellular space] <=> Glycine [cytosol] + H+ [cytosol] | several | - | WP_037312272.1 | -
H2Ot: H2O transport via diffusion | H2O [extracellular space] <=> H2O [cytosol] | several | - | WP_037309843.1 (can also be spontaneous) | -
H2St | Hydrogen sulfide [extracellular space] <=> Hydrogen sulfide [cytosol] | several | - | none (spontaneous) | -
Kt2r: Potassium reversible transport  via proton symport | H+ [extracellular space] + Potassium [extracellular space] => H+ [cytosol] + Potassium [cytosol] | several | - | WP_037307523.1 | -
LCTSt: Lactose transport via proton symport | H+ [extracellular space] + Lactose [extracellular space] <=> H+ [cytosol] + Lactose [cytosol] | several | - | - | -
LYSt5r: LYStiDF | L-Lysine [extracellular space] <=> L-Lysine [cytosol] | several | - | WP_037307068.1 | -
MELIBt2: Melibiose transport in via symport | H+ [extracellular space] + Melibiose [extracellular space] => H+ [cytosol] + Melibiose [cytosol] | several | - | - | -
NAt3_1: Sodium proton antiporter  HNA is 11 | Sodium [cytosol] + H+ [extracellular space] => H+ [cytosol] + Sodium [extracellular space] | several | - | WP_037310359.1 or WP_037310360.1 or WP_037310363.1 or WP_037310365.1 or WP_037311908.1 | -
NH4t: Ammonia reversible transport | Ammonium [extracellular space] <=> Ammonium [cytosol] | several | - | WP_037312951.1 (can also be spontaneous) | -
NOt: NO transport (diffusion) | Nitric oxide [extracellular space] <=> Nitric oxide [cytosol] | several | - | - | -
O2t: O2 transport  diffusion | O2 [extracellular space] <=> O2 [cytosol] | several | - | none (spontaneous) | -
ORNt: Ornithine transport via diffusion | Ornithine [extracellular space] <=> Ornithine [cytosol] | several | - | WP_037307068.1 | -
PIt2r: Phosphate reversible transport via symport | H+ [extracellular space] + Phosphate [extracellular space] <=> H+ [cytosol] + Phosphate [cytosol] | several | - | WP_037310598.1 | -
PYDXNtr: Pyridoxine transport via diffusion | Pyridoxine [extracellular space] <=> Pyridoxine [cytosol] | several | - | - | -
SO4t4_2: SO4t4 2 | 2 Sodium [extracellular space] + Sulfate [extracellular space] => 2 Sodium [cytosol] + Sulfate [cytosol] | several | - | WP_037313541.1 | -
SPMDt3: Spermidine transport out via proton antiport | Spermidine [cytosol] + H+ [extracellular space] => H+ [cytosol] + Spermidine [extracellular space] | several | - | - | -
THMt2: Thiamine transport in via proton symport | H+ [extracellular space] + Thiamin [extracellular space] => H+ [cytosol] + Thiamin [cytosol] | several | - | - | -

Genes: WP_037312272.1, WP_037307068.1, WP_037313684.1, WP_037309843.1, WP_037307523.1, WP_037310359.1, WP_037310360.1, WP_037310363.1, WP_037310365.1, WP_037311908.1, WP_037312951.1, WP_037310598.1, WP_037313541.1